One subsystem of EMBL GEMs Amycolatopsis methanolica 239, a genome-scale metabolic model of Amycolatopsis methanolica 239: 11 reactions and 8 genes.
The model file names no subsystems; reactions are grouped by the subsystem or pathway that their identifiers have in BiGG, VMH, KEGG or MetaCyc, so a group may be only a fragment of its pathway.

1. Arginase, EC 3.5.3.1
   L-Arginine + H2O → Urea + L Ornithine  (cytosol)
   Genes: WP_017987505.1

2. Ornithine transaminase, EC 2.6.1.13
   2-Oxoglutarate + L Ornithine → L-Glutamate + L-Glutamate 5-semialdehyde  (cytosol)
   Genes: WP_017983646.1

3. D alanyl aminopeptidase, EC 3.4.13.22
   D-Alanyl-D-alanine + H2O → 2 D-Alanine  (extracellular space)
   Genes: WP_017982357.1

4. Dihydroxy acid dehydratase  2 3 dihydroxy 3 methylpentanoate
   (R)-2,3-Dihydroxy-3-methylpentanoate → H2O + R 2 Oxo 3 methylpentanoate  (cytosol)
   Genes: WP_017987232.1

5. Isoleucine dehydrogenase, EC 1.4.1.20, 1.4.1.9
   H2O + L-Isoleucine + NAD+ ⇌ H+ + NADH + Ammonium + R 2 Oxo 3 methylpentanoate  (cytosol)
   Genes: WP_026153415.1

6. Gamma glutamyltransferase, EC 3.4.19, 3.4.19.13
   Reduced glutathione + H2O ⇌ Cys-Gly + L-Glutamate  (extracellular space)
   Genes: WP_017982031.1

7. Imidazolonepropionase, EC 3.5.2, 3.5.2.7
   H2O + 4-Imidazolone-5-propanoate → N-Formimidoyl-L-glutamate  (cytosol)
   Genes: WP_017987114.1

8. Formimidoylglutamase, EC 3.5.3.8
   H2O + N-Formimidoyl-L-glutamate → L-Glutamate + Formamide  (cytosol)

9. 5 deoxyribos 5 ylhomocysteinase, EC 4.4.1.21
   H2O + S-Ribosyl-L-homocysteine → L-Homocysteine + D-Ribose  (cytosol)

10. L methionine S oxide reductase  trdrd, EC 1.8.4.13, 1.8.4.14
   Reduced thioredoxin + L Methionine S oxide → H2O + L-Methionine + Oxidized thioredoxin  (cytosol)
   Genes: WP_017983394.1

11. L methionine S oxide reductase  H2O2
   Hydrogen peroxide + L-Methionine → H2O + L Methionine S oxide  (cytosol)
   Genes: WP_017983394.1

Genes: WP_017987505.1, WP_017982357.1, WP_017987232.1, WP_017982031.1, WP_026153415.1, WP_017987114.1, WP_017983394.1, WP_017983646.1

Subsystem: Amino acids and related molecules